S-adenosylmethioninamine biosynthesis in Synechococcus elongatus PCC 7942 = FACHB-805

Class: Amine and polyamine biosynthesis. Proteins placed by automatic annotation (unreviewed entries).

Sub-pathway: S-adenosylmethioninamine from S-adenosyl-L-methionine
Step 1 of 1: adenosylmethionine decarboxylase (EC 4.1.1.50). Genes: speH (Synpcc7942_2249, Q31KZ0), speH (Synpcc7942_2043, Q31LJ6)
  S-adenosyl-L-methionine + H(+) = S-adenosyl 3-(methylsulfanyl)propylamine + CO2 [RHEA:15981]
